# Coenzyme metabolism > chlorophyll metabolism > chlorophyll biosynthesis > Mg-protoporphyrin IX monomethylester cyclase complex

Organism: Zoysia japonica ssp. nagirizaki
Source: MapMan bin assignment (PLAZA 5.0)

Coenzyme metabolism > chlorophyll metabolism > chlorophyll biosynthesis > Mg-protoporphyrin IX monomethylester cyclase complex > catalytic component CRD1 (1):
Zjn_sc00043.1.g03030.1.am.mkhc

Coenzyme metabolism > chlorophyll metabolism > chlorophyll biosynthesis > Mg-protoporphyrin IX monomethylester cyclase complex > scaffolding component LCAA (2):
- Zjn_sc00003.1.g01450.1.sm.mkhc
- Zjn_sc00002.1.g02540.1.sm.mkhc

Identifier: 7.13.1.3
Parent bin: Coenzyme metabolism > chlorophyll metabolism > chlorophyll biosynthesis
Child terms with annotated genes: Coenzyme metabolism > chlorophyll metabolism > chlorophyll biosynthesis > Mg-protoporphyrin IX monomethylester cyclase complex > catalytic component CRD1 (1); Coenzyme metabolism > chlorophyll metabolism > chlorophyll biosynthesis > Mg-protoporphyrin IX monomethylester cyclase complex > scaffolding component LCAA (2)
